One subsystem of EMBL GEMs Nocardia cyriacigeorgica GUH 2, a genome-scale metabolic model of Nocardia cyriacigeorgica GUH 2: 6 reactions and 4 genes.
The model file names no subsystems; reactions are grouped by the subsystem or pathway that their identifiers have in BiGG, VMH, KEGG or MetaCyc, so a group may be only a fragment of its pathway.

- L-Lysine + O2 => CO2 + H+ + H2O + 5-Aminopentanamide in the cytosol. Lysine oxygenase (EC 1.13.12.2), no gene assigned.
- H2O + 5-Aminopentanamide => 5-Aminopentanoate + Ammonia in the cytosol. APENTAMAH (EC 3.5.1.30), no gene assigned.
- 2-Oxoglutarate + 5-Aminopentanoate <=> L-Glutamate + 5-Oxopentanoate in the cytosol. 5-aminopentanoate:2-oxoglutarate aminotransferase (EC 2.6.1.48), encoded by WP_014351982.1.
- H2O + NAD+ + 5-Oxopentanoate => 2 H+ + NADH + Glutarate in the cytosol. Glutarate-semialdehyde:NAD+ oxidoreductase (EC 1.2.1.20), encoded by C5B73_RS06590 or WP_014352970.1.
- ATP + CoA + Glutarate => ADP + Phosphate + Glutaryl-CoA in the cytosol. Glutaryl-CoA synthetase (EC 6.2.1.6), no gene assigned.
- FAD + H+ + Glutaryl-CoA => Crotonoyl-CoA + CO2 + FADH2 in the cytosol. Glutaryl-CoA dehydrogenase (citosol) (EC 1.3.99.7), encoded by WP_014352815.1.

Subsystem: Lysine metabolism